Organism: Melopsittacus undulatus. Proteins placed by automatic annotation (unreviewed entries).

Sub-pathway: S-adenosyl-L-methionine from L-methionine
Step 1 of 1: methionine adenosyltransferase (EC 2.5.1.6). Genes: LOC101868383 (A0A8C6J9R8)
  L-methionine + ATP + H2O = S-adenosyl-L-methionine + phosphate + diphosphate [RHEA:21080]

Not placed at a step:
Other members. Genes: MAT2B (A0A8C6JNG3)

Pathway: S-adenosyl-L-methionine biosynthesis (amino-acid biosynthesis) in Melopsittacus undulatus.
